# Alanine, aspartate and glutamate metabolism - Caldicellulosiruptor changbaiensis
KEGG pathway ccha00250
Organism: Caldicellulosiruptor changbaiensis (Prokaryotes > Bacteria > other Bacillota > Caldicellulosiruptor)
Genes are placed on KEGG's reference pathway by orthology. The organism may not use every step.
Class: Metabolism > Amino acid metabolism

Reactions:
4-Aminobutanoate <=> Succinate semialdehyde. 4-Aminobutanoate + 2-Oxoglutarate <=> Succinate semialdehyde + L-Glutamate (R01648, EC 2.6.1.19). Catalysed by 4-aminobutyrate aminotransferase / (S)-3-amino-2-methylpropionate transaminase / 5-aminovalerate transaminase: ELD05_12245.
L-Glutamate => L-Glutamine. ATP + L-Glutamate + Ammonia <=> ADP + Orthophosphate + L-Glutamine (R00253, EC 6.3.1.2). Catalysed by glutamine synthetase: glnA (ELD05_03020).
L-Glutamine => Ammonia + L-Glutamate. L-Glutamine + H2O <=> L-Glutamate + Ammonia (R00256, EC 3.5.1.2, 6.3.5.5). Catalysed by carbamoyl-phosphate synthase large subunit: carB (ELD05_04985), ELD05_06570; carbamoyl-phosphate synthase small subunit: ELD05_04990; phosphoribosylformylglycinamidine synthase subunit PurQ / glutaminase: purQ (ELD05_06170).
L-Glutamine => Carbamoyl phosphate. 2 ATP + L-Glutamine + HCO3- + H2O <=> 2 ADP + Orthophosphate + L-Glutamate + Carbamoyl phosphate (R00575, EC 6.3.5.5). Catalysed by carbamoyl-phosphate synthase large subunit: carB, ELD05_06570; carbamoyl-phosphate synthase small subunit: ELD05_04990.
L-Glutamine => D-Glucosamine 6-phosphate. L-Glutamine + D-Fructose 6-phosphate <=> L-Glutamate + D-Glucosamine 6-phosphate (R00768, EC 2.6.1.16). Catalysed by glutamine---fructose-6-phosphate transaminase (isomerizing): glmS (ELD05_12015).
L-Glutamine => 5-Phosphoribosylamine. 5-Phosphoribosylamine + Diphosphate + L-Glutamate <=> L-Glutamine + 5-Phospho-alpha-D-ribose 1-diphosphate + H2O (R01072, EC 2.4.2.14). Catalysed by amidophosphoribosyltransferase: purF (ELD05_06180).
Pyruvate => L-Alanine. L-Alanine + NAD+ + H2O <=> Pyruvate + Ammonia + NADH + H+ (R00396, EC 1.4.1.1). Catalysed by alanine dehydrogenase: ald (ELD05_12210).
L-Aspartate <=> Oxaloacetate. L-Aspartate + 2-Oxoglutarate <=> Oxaloacetate + L-Glutamate (R00355, EC 2.6.1.1). Catalysed by aspartate aminotransferase: ELD05_08545.
L-Aspartate => Oxaloacetate. L-Aspartate + H2O + Oxygen <=> Oxaloacetate + Ammonia + Hydrogen peroxide (R00357, EC 1.4.3.16). Catalysed by L-aspartate oxidase: nadB (ELD05_07435).
L-Aspartate => Fumarate. L-Aspartate <=> Fumarate + Ammonia (R00490, EC 4.3.1.1). Catalysed by aspartate ammonia-lyase: ELD05_02485.
L-Aspartate <=> L-Asparagine. ATP + L-Aspartate + L-Glutamine + H2O <=> AMP + Diphosphate + L-Asparagine + L-Glutamate (R00578, EC 6.3.5.4). Catalysed by asparagine synthase (glutamine-hydrolysing): asnB (ELD05_04995).
L-Aspartate => N6-(1,2-Dicarboxyethyl)-AMP. GTP + IMP + L-Aspartate <=> GDP + Orthophosphate + N6-(1,2-Dicarboxyethyl)-AMP (R01135, EC 6.3.4.4). Catalysed by adenylosuccinate synthase: ELD05_13660.
N6-(1,2-Dicarboxyethyl)-AMP => Fumarate. N6-(1,2-Dicarboxyethyl)-AMP <=> Fumarate + AMP (R01083, EC 4.3.2.2). Catalysed by adenylosuccinate lyase: ELD05_08540.
L-Aspartate => N-Carbamoyl-L-aspartate. Carbamoyl phosphate + L-Aspartate <=> Orthophosphate + N-Carbamoyl-L-aspartate (R01397, EC 2.1.3.2). Catalysed by aspartate carbamoyltransferase catalytic subunit: ELD05_06585.
L-Aspartate => N-(L-Arginino)succinate. ATP + L-Citrulline + L-Aspartate <=> AMP + Diphosphate + N-(L-Arginino)succinate (R01954, EC 6.3.4.5). Catalysed by argininosuccinate synthase: ELD05_07225.
N-(L-Arginino)succinate => Fumarate. N-(L-Arginino)succinate <=> Fumarate + L-Arginine (R01086, EC 4.3.2.1). Catalysed by argininosuccinate lyase: argH (ELD05_07230).
